Pentose phosphate pathway in Roseospira marina

Class: Carbohydrate degradation. Proteins placed by automatic annotation (unreviewed entries).

Sub-pathway: D-glyceraldehyde 3-phosphate and beta-D-fructose 6-phosphate from D-ribose 5-phosphate and D-xylulose 5-phosphate (non-oxidative stage)
Step 2 of 3: transaldolase (EC 2.2.1.2). Genes: fsa (F1188_10855, A0A5M6ICD3)
  D-sedoheptulose 7-phosphate + D-glyceraldehyde 3-phosphate = D-erythrose 4-phosphate + beta-D-fructose 6-phosphate [RHEA:17053]

Sub-pathway: D-ribulose 5-phosphate from D-glucose 6-phosphate (oxidative stage)
Step 3 of 3: phosphogluconate dehydrogenase (NADP(+)-dependent, decarboxylating) (EC 1.1.1.44). Genes: gndA (F1188_12575, A0A5M6IA36)
  6-phospho-D-gluconate + NADP(+) = D-ribulose 5-phosphate + CO2 + NADPH [RHEA:10116]
